One subsystem of EMBL GEMs Crocosphaera watsonii WH 8501, a genome-scale metabolic model of Crocosphaera watsonii WH 8501: 95 reactions and 85 genes.
The model file names no subsystems; reactions are grouped by the subsystem or pathway that their identifiers have in BiGG, VMH, KEGG or MetaCyc, so a group may be only a fragment of its pathway.

- 4-amino-4-deoxychorismate -> 4-Aminobenzoate + H+ + Pyruvate in the cytosol. 4-aminobenzoate synthase (EC 4.1.3.38), encoded by WH8501_RS17655.
- Glyceraldehyde 3-phosphate + H+ + Pyruvate -> CO2 + 1-deoxy-D-xylulose 5-phosphate in the cytosol. 1-deoxy-D-xylulose 5-phosphate synthase (EC 2.2.1.7), encoded by dxs.
- 1-deoxy-D-xylulose 5-phosphate + H+ + NADPH -> 2-C-methyl-D-erythritol 4-phosphate + NADP+ in the cytosol. 1-deoxy-D-xylulose reductoisomerase (EC 1.1.1.267), encoded by dxr.
- 2-C-methyl-D-erythritol 4-phosphate + CTP + H+ -> 4-(cytidine 5'-diphospho)-2-C-methyl-D-erythritol + Diphosphate in the cytosol. 2-C-methyl-D-erythritol 4-phosphate cytidylyltransferase (EC 2.7.7.60), encoded by ispD.
- 4-(cytidine 5'-diphospho)-2-C-methyl-D-erythritol + ATP -> 2-phospho-4-(cytidine 5'-diphospho)-2-C-methyl-D-erythritol + ADP + H+ in the cytosol. 4-(cytidine 5'-diphospho)-2-C-methyl-D-erythritol kinase (EC 2.7.1.148), encoded by WP_007306920.1.
- 2-phospho-4-(cytidine 5'-diphospho)-2-C-methyl-D-erythritol -> 2-C-methyl-D-erythritol 2,4-cyclodiphosphate + CMP in the cytosol. 2-C-methyl-D-erythritol 2,4-cyclodiphosphate synthase (EC 4.6.1.12), encoded by ispF.
- 1-deoxy-D-xylulose 5-phosphate + NAD+ + O-Phospho-4-hydroxy-L-threonine -> CO2 + H+ + 2 H2O + NADH + Pyridoxine 5'-phosphate + Phosphate in the cytosol. Pyridoxine 5'-phosphate synthase, encoded by pdxA.
- O2 + Pyridoxine 5'-phosphate -> Hydrogen peroxide + Pyridoxal 5'-phosphate in the cytosol. Pyridoxine 5'-phosphate oxidase (EC 1.4.3.5), encoded by WP_007304195.1 or pdxH or WH8501_RS16040.
- H2O + Pyridoxal 5'-phosphate -> Phosphate + Pyridoxal in the cytosol. Pyridoxal 5-phosphate phosphatase (EC 3.1.3.74), encoded by WH8501_RS23925.
- ATP + Pyridoxal -> ADP + H+ + Pyridoxal 5'-phosphate in the cytosol. Pyridoxal kinase (EC 2.7.1.35), no gene assigned.
- H2O + Pyridoxine 5'-phosphate -> Phosphate + Pyridoxine in the cytosol. Pyridoxine 5-phosphate phosphatase (EC 3.1.3.74), encoded by WH8501_RS23925.
- ATP + Pyridoxine -> ADP + H+ + Pyridoxine 5'-phosphate in the cytosol. Pyridoxine kinase (EC 2.7.1.35), no gene assigned.
- ATP + L-Cysteine + 1-deoxy-D-xylulose 5-phosphate + L-Tyrosine -> 4-Methyl-5-(2-phosphoethyl)-thiazole + L-Alanine + AMP + CO2 + H+ + H2O + Diphosphate + 4-Hydroxy-benzyl alcohol in the cytosol. Thiazole phosphate synthesis, encoded by thiO or thiS.
- 2-Methyl-4-amino-5-hydroxymethylpyrimidine diphosphate + 4-Methyl-5-(2-phosphoethyl)-thiazole + H+ -> Diphosphate + Thiamin monophosphate in the cytosol. Thiamine-phosphate diphosphorylase (EC 2.5.1.3), encoded by WP_007305535.1 or thiD.
- ATP + Thiamin monophosphate -> ADP + Thiamine diphosphate in the cytosol. Thiamine-phosphate kinase (EC 2.7.4.16), encoded by WP_007307777.1.
- 2-Oxoglutarate + H+ + Thiamine diphosphate -> CO2 + Succinate semialdehyde-thiamin diphosphate anion in the cytosol. 2-oxoglutarate decarboxylase (EC 4.1.1.71), encoded by menD.
- Isochorismate + Succinate semialdehyde-thiamin diphosphate anion -> 2-Succinyl-6-hydroxy-2,4-cyclohexadiene-1-carboxylate + Pyruvate + Thiamine diphosphate in the cytosol. 2-succinyl-6-hydroxy-2,4-cyclohexadiene 1-carboxylate synthase, encoded by menD.
- 2-Succinyl-6-hydroxy-2,4-cyclohexadiene-1-carboxylate -> H2O + O-Succinylbenzoate in the cytosol. O-succinylbenzoate-CoA synthase (EC 4.2.1.113), encoded by menC.
- ATP + CoA + O-Succinylbenzoate -> AMP + Diphosphate + O-Succinylbenzoyl-CoA in the cytosol. O-succinylbenzoate-CoA ligase (EC 6.2.1.26), encoded by WH8501_RS05120.
- O-Succinylbenzoyl-CoA -> CoA + 1,4-Dihydroxy-2-naphthoate in the cytosol. Naphthoate synthase (EC 4.1.3.36), encoded by menB.
- 1,4-Dihydroxy-2-naphthoate + All-trans-Octaprenyl diphosphate -> 2-Demethylmenaquinone 8 + CO2 + H+ + Diphosphate in the cytosol. 1,4-dihydroxy-2-naphthoate octaprenyltransferase, no gene assigned.
- 2-Demethylmenaquinone 8 + S-Adenosyl-L-methionine -> S-Adenosyl-L-homocysteine + H+ + Menaquinone 8 in the cytosol. S-adenosylmethione:2-demethylmenaquinone methyltransferase, encoded by WH8501_RS07570.
- L-Aspartate + Menaquinone 8 -> H+ + Iminoaspartate + Menaquinol 8 in the cytosol. L-aspartate oxidase, encoded by nadB.
- Dihydroxyacetone phosphate + Iminoaspartate -> 2 H2O + Phosphate + Quinolinate in the cytosol. Quinolinate synthase (EC 2.5.1.72), encoded by nadA.
- 2 H+ + 5-Phospho-alpha-D-ribose 1-diphosphate + Quinolinate -> CO2 + Nicotinate D-ribonucleotide + Diphosphate in the cytosol. Nicotinate-nucleotide diphosphorylase (carboxylating) (EC 2.4.2.19), encoded by nadC.
- 2-Demethylmenaquinol 8 + S-Adenosyl-L-methionine -> S-Adenosyl-L-homocysteine + H+ + Menaquinol 8 in the cytosol. S-adenosylmethione:2-demthylmenaquinole methyltransferase (menaquinone 8) (EC 2.1.1.163), encoded by WH8501_RS07570 or WH8501_RS11745 or WH8501_RS20440.
- 5-Amino-6-(5'-phosphoribosylamino)uracil + H+ + NADPH -> 5-Amino-6-(5'-phosphoribitylamino)uracil + NADP+ in the cytosol. 5-amino-6-(5-phosphoribosylamino)uracil reductase (EC 1.1.1.193), encoded by WP_007307486.1.
- 5-Amino-6-(5'-phosphoribitylamino)uracil + H2O -> 4-(1-D-Ribitylamino)-5-aminouracil + Phosphate in the cytosol. Pyrimidine phosphatase (EC 3.1.3.-), no gene assigned.
- 4-(1-D-Ribitylamino)-5-aminouracil + 3,4-dihydroxy-2-butanone 4-phosphate -> 6,7-Dimethyl-8-(1-D-ribityl)lumazine + 2 H2O + Phosphate in the cytosol. Riboflavin synthase (EC 2.5.1.78), encoded by ribH.
- 2 6,7-Dimethyl-8-(1-D-ribityl)lumazine -> 4-(1-D-Ribitylamino)-5-aminouracil + Riboflavin in the cytosol. Riboflavin synthase (EC 2.5.1.9), encoded by WH8501_RS09405.
- ATP + Riboflavin -> ADP + FMN + H+ in the cytosol. Riboflavin kinase (EC 2.7.1.26), encoded by WH8501_RS28440.
- ATP + FMN + H+ -> FAD + Diphosphate in the cytosol. FMN adenylyltransferase (EC 2.7.7.2), encoded by WH8501_RS28440.
- L-Aspartate + H+ -> Beta-Alanine + CO2 in the cytosol. Aspartate 1-decarboxylase (EC 4.1.1.15), encoded by WP_007308322.1.
- Beta-Alanine + ATP + (R)-Pantoate -> AMP + H+ + (R)-Pantothenate + Diphosphate in the cytosol. Pantothenate synthase (EC 6.3.2.1), encoded by WH8501_RS19300.
- ATP + (R)-Pantothenate -> D-4'-Phosphopantothenate + ADP + H+ in the cytosol. Pantothenate kinase (EC 2.7.1.33), encoded by WH8501_RS28280.
- L-Aspartate + Ubiquinone-8 -> H+ + Iminoaspartate + Ubiquinol-8 in the cytosol. L-aspartate oxidase, encoded by nadB.
- L-Aspartate + Fumarate -> H+ + Iminoaspartate + Succinate in the cytosol. L-aspartate oxidase (EC 1.5.99), encoded by nadB.
- L-Aspartate + O2 -> H+ + Hydrogen peroxide + Iminoaspartate in the cytosol. L-aspartate oxidase (EC 1.4.3.16), encoded by nadB.
- Dethiobiotin + 2 Sulfur <-> Biotin + Hydrogen sulfide in the cytosol. Biotin synthase (EC 2.8.1.6), no gene assigned.
- S-Adenosyl-L-methionine + Dethiobiotin + Sulfur -> Biotin + 5'-Deoxyadenosine + H+ + L-Methionine in the cytosol. Biotin synthase (EC 2.8.1.6), encoded by bioB.
- 5'-Deoxyadenosine + H2O -> 5'-deoxyribose + Adenine in the cytosol. 5'-deoxyadenosine nuclosidase, no gene assigned.
- D-Ribulose 5-phosphate -> 3,4-dihydroxy-2-butanone 4-phosphate + Formate + H+ in the cytosol. 3,4-Dihydroxy-2-butanone-4-phosphate synthase (EC 4.1.99.12), encoded by ribBA.
- ATP + Dihydropteroate + L-Glutamate -> ADP + 7,8-Dihydrofolate + H+ + Phosphate in the cytosol. Dihydrofolate synthase (EC 6.3.2.17), encoded by WH8501_RS09340 or folP.
- 7,8-Dihydrofolate + H+ + NADPH <-> NADP+ + 5,6,7,8-Tetrahydrofolate in the cytosol. Dihydrofolate reductase (EC 1.5.1.3), no gene assigned.
- H+ + 1-hydroxy-2-methyl-2-(E)-butenyl 4-diphosphate + NADH -> Dimethylallyl diphosphate + H2O + NAD+ in the cytosol. 1-hydroxy-2-methyl-2-(E)-butenyl 4-diphosphate reductase (dmpp) (EC 1.17.1.2), encoded by WH8501_RS12700.
- Dimethylallyl diphosphate + Isopentenyl diphosphate -> Geranyl diphosphate + Diphosphate in the cytosol. Dimethylallyltranstransferase (EC 2.5.1.1), encoded by sds or crtE.
- Geranyl diphosphate + Isopentenyl diphosphate -> Farnesyl diphosphate + Diphosphate in the cytosol. Geranyltranstransferase (EC 2.5.1.10), encoded by sds or crtB.
- Farnesyl diphosphate + H2O + Protoheme -> Heme O + Diphosphate in the cytosol. Heme O synthase (EC 2.5.1.-), encoded by WH8501_RS09025.
- Farnesyl diphosphate + 5 Isopentenyl diphosphate -> All-trans-Octaprenyl diphosphate + 5 Diphosphate in the cytosol. Octaprenyl pyrophosphate synthase (EC 2.5.1.90), encoded by sds.
- Isopentenyl diphosphate <-> Dimethylallyl diphosphate in the cytosol. Isopentenyl-diphosphate D-isomerase (EC 5.3.3.2), encoded by fni.
- D-Erythrose 4-phosphate + H2O + NAD+ <-> 4-Phospho-D-erythronate + 2 H+ + NADH in the cytosol. Erythrose 4-phosphate dehydrogenase (EC 1.2.1.72), no gene assigned.
- 4-Phospho-D-erythronate + NAD+ <-> H+ + NADH + 2-Oxo-3-hydroxy-4-phosphobutanoate in the cytosol. Erythronate 4-phosphate (4per) dehydrogenase (EC 1.1.1.290), no gene assigned.
- L-Glutamate + 2-Oxo-3-hydroxy-4-phosphobutanoate <-> 2-Oxoglutarate + O-Phospho-4-hydroxy-L-threonine in the cytosol. O-Phospho-4-hydroxy-L-threonine:2-oxoglutarate aminotransferase (EC 2.6.1.52), no gene assigned.
- ATP + L-Cysteine + L-Glutamate -> ADP + Gamma-L-Glutamyl-L-cysteine + H+ + Phosphate in the cytosol. Gamma-glutamylcysteine synthetase (EC 6.3.2.2), encoded by ggt.
- ATP + Gamma-L-Glutamyl-L-cysteine + Glycine -> ADP + Reduced glutathione + H+ + Phosphate in the cytosol. Glutathione synthetase (EC 6.3.2.3), encoded by gshB.
- Oxidized glutathione + H+ + NADPH <-> 2 Reduced glutathione + NADP+ in the cytosol. Glutathione oxidoreductase (EC 1.8.1.7), encoded by gorA.
- Reduced glutathione + H2O -> Cys-Gly + L-Glutamate in the periplasm. Glutathione hydralase (periplasmic) (EC 3.4.19, 3.4.19.13), encoded by ggt or WP_007308668.1.
- GTP + H2O -> 2-Amino-4-hydroxy-6-(erythro-1,2,3-trihydroxypropyl)dihydropteridine triphosphate + Formate + H+ in the cytosol. GTP cyclohydrolase I (EC 3.5.4.16), encoded by folE or queF.
- 2-Amino-4-hydroxy-6-(erythro-1,2,3-trihydroxypropyl)dihydropteridine triphosphate + H2O -> Dihydroneopterin monophosphate + H+ + Diphosphate in the cytosol. Dihydroneopterin triphosphate pyrophosphatase (EC 3.6.1.67), encoded by WH8501_RS11040 or mutT or recQ.
- Dihydroneopterin monophosphate + H2O -> Dihydroneopterin + Phosphate in the cytosol. Dihydroneopterin monophosphate dephosphorylase (EC 3.6.1.-), encoded by WH8501_RS13465 or recQ.
- ATP + GTP -> AMP + Guanosine 3'-diphosphate 5'-triphosphate + H+ in the cytosol. GTP diphosphokinase (EC 2.7.6.5), encoded by WH8501_RS17840 or WH8501_RS05625.
- Guanosine 3'-diphosphate 5'-triphosphate + H2O -> GTP + Diphosphate in the cytosol. Guanosine 3'-diphosphate 5'-triphosphate 3'-diphosphatase (EC 3.1.7.2), no gene assigned.
- 4-Amino-5-hydroxymethyl-2-methylpyrimidine + ATP -> 4-Amino-2-methyl-5-phosphomethylpyrimidine + ADP + H+ in the cytosol. Hydroxymethylpyrimidine kinase (ATP) (EC 2.7.1.49), encoded by thiD.
- 4-Amino-2-methyl-5-phosphomethylpyrimidine + ATP -> 2-Methyl-4-amino-5-hydroxymethylpyrimidine diphosphate + ADP in the cytosol. Phosphomethylpyrimidine kinase (EC 2.7.4.7), encoded by thiD.
- Chorismate <-> Isochorismate in the cytosol. Isochorismate synthase (EC 5.4.4.2), encoded by WP_007304367.1.
- H+ + 1-hydroxy-2-methyl-2-(E)-butenyl 4-diphosphate + NADH -> H2O + Isopentenyl diphosphate + NAD+ in the cytosol. 1-hydroxy-2-methyl-2-(E)-butenyl 4-diphosphate reductase (ipdp) (EC 1.17.1.2), encoded by WH8501_RS12700.
- H+ + Octanoyl-ACP (n-C8:0ACP) -> Acyl carrier protein + Octanoate (protein bound) in the cytosol. Lipoyl(octanoyl) transferase, encoded by lipB.
- [4Fe-4S] iron-sulfur cluster + 2 S-Adenosyl-L-methionine + H+ + NAD+ + Octanoate (protein bound) -> [2Fe-2S] iron-sulfur cluster + 2 5'-Deoxyadenosine + 2 Fe2+ + Lipoate (protein bound) + 2 L-Methionine + NADH in the cytosol. Lipoate synthase, encoded by lipA.
- [2Fe-2S] iron-sulfur cluster + S-Adenosyl-L-methionine + Dethiobiotin -> [2Fe-1S] desulfurated iron-sulfur cluster + Biotin + 5'-Deoxyadenosine + H+ + L-Methionine in the cytosol. Biotin synthase, no gene assigned.
- [2Fe-1S] desulfurated iron-sulfur cluster + IscS with bound sulfur + IscU scaffold protein -> 4 H+ + IscS sulfur acceptor protein + IscU with bound [2Fe-2S] cluster in the cytosol. ISC [2Fe-2S] regeneration, encoded by (WH8501_RS18415 and nifS) or (WH8501_RS18415 and WH8501_RS29325).
- L-Cysteine + IscS sulfur acceptor protein -> L-Alanine + IscS with bound sulfur in the cytosol. ISC Cysteine desulfuration, encoded by nifS or WH8501_RS29325 or WH8501_RS08605.
- FADH2 + 2 Fe2+ + 2 IscS with bound sulfur + IscU with bound [2Fe-2S] cluster -> FAD + 6 H+ + 2 IscS sulfur acceptor protein + IscU with two bound [2Fe-2S] clusters in the cytosol. ISC [2Fe-2S] Synthesis II, encoded by (WH8501_RS18415 and nifS) or (WH8501_RS18415 and WH8501_RS29325).
- FADH2 + 2 H+ + IscU with two bound [2Fe-2S] clusters -> FAD + IscU with bound [4Fe-4S] cluster in the cytosol. ISC [4Fe-4S] Reduction, encoded by (WH8501_RS18415 and nifS) or (WH8501_RS18415 and WH8501_RS29325).
- 4 H+ + IscU with bound [4Fe-4S] cluster -> [4Fe-4S] iron-sulfur cluster + IscU scaffold protein in the cytosol. ISC [4Fe-4S] Transfer, encoded by (WH8501_RS18415 and nifS) or (WH8501_RS18415 and WH8501_RS29325).
- 4 H+ + IscU with bound [2Fe-2S] cluster -> [2Fe-2S] iron-sulfur cluster + IscU scaffold protein in the cytosol. ISC [2Fe-2S] Transfer, encoded by (WH8501_RS18415 and nifS) or (WH8501_RS18415 and WH8501_RS29325).
- Fe2+ + Protoporphyrin -> 2 H+ + Protoheme in the cytosol. Ferrochelatase (EC 4.99.1.1), encoded by hemH.
- 3-Methyl-2-oxobutanoate + H2O + 5,10-Methylenetetrahydrofolate -> 2-Dehydropantoate + 5,6,7,8-Tetrahydrofolate in the cytosol. 3-methyl-2-oxobutanoate hydroxymethyltransferase (EC 2.1.2.11), encoded by panB.
- 2-Dehydropantoate + H+ + NADPH -> NADP+ + (R)-Pantoate in the cytosol. 2-dehydropantoate 2-reductase (EC 1.1.1.169), encoded by ilvC.
- H2O + NAD+ -> AMP + 2 H+ + NMN in the cytosol. NAD diphosphatase (EC 3.6.1.9), encoded by ligA.
- ATP + H+ + NMN -> NAD+ + Diphosphate in the cytosol. Nicotinamide-nucleotide adenylyltransferase (EC 2.7.7.18), no gene assigned.
- ATP + NAD+ -> ADP + H+ + NADP+ in the cytosol. NAD kinase (EC 2.7.1.23), encoded by WH8501_RS20785 or WH8501_RS19630.
- ATP + H2O + Nicotinate + 5-Phospho-alpha-D-ribose 1-diphosphate -> ADP + Nicotinate D-ribonucleotide + Phosphate + Diphosphate in the cytosol. Nicotinic acid mononucleotide pyrophosphorylase (EC 6.3.4.21), encoded by WH8501_RS02155.
- N-((R)-4-Phosphopantothenoyl)-L-cysteine + H+ -> CO2 + Pantetheine 4'-phosphate in the cytosol. Phosphopantothenoylcysteine decarboxylase (EC 4.1.1.36), encoded by coaBC.
- ATP + H+ + Pantetheine 4'-phosphate -> Dephospho-CoA + Diphosphate in the cytosol. Pantetheine-phosphate adenylyltransferase (EC 2.7.7.3), encoded by coaD.
- ATP + Dephospho-CoA -> ADP + CoA + H+ in the cytosol. Dephospho-CoA kinase (EC 2.7.1.24), encoded by coaE.
- Coproporphyrinogen III + 2 H+ + O2 -> 2 CO2 + 2 H2O + Protoporphyrinogen IX in the cytosol. Coproporphyrinogen oxidase (O2 required) (EC 1.3.3.3), encoded by hemW or hemF.
- 1.5 O2 + Protoporphyrinogen IX -> 3 H2O + Protoporphyrin in the cytosol. Protoporphyrinogen oxidase (aerobic) (EC 1.3.3.4), encoded by hemJ or prmC.
- 2 S-Adenosyl-L-methionine + Coproporphyrinogen III -> 2 CO2 + 2 5'-Deoxyadenosine + 2 L-Methionine + Protoporphyrinogen IX in the cytosol. Oxygen Independent coproporphyrinogen-III oxidase (EC 1.3.99.22), encoded by hemW or hemN.
- L-Glutamate 1-semialdehyde <-> 5-Amino-4-oxopentanoate in the cytosol. Glutamate-1-semialdehyde aminotransferase (EC 5.4.3.8), encoded by WH8501_RS22785 or WP_007306486.1.
- 2 5-Amino-4-oxopentanoate -> H+ + 2 H2O + Porphobilinogen in the cytosol. Porphobilinogen synthase (EC 4.2.1.24), encoded by hemB.
- H2O + 4 Porphobilinogen -> Hydroxymethylbilane + 4 Ammonium in the cytosol. Hydroxymethylbilane synthase (EC 4.3.1.8), encoded by hemC.
- Hydroxymethylbilane -> H2O + Uroporphyrinogen III in the cytosol. Uroporphyrinogen-III synthase (EC 4.2.1.75), encoded by WP_042711926.1.
- 4 H+ + Uroporphyrinogen III -> 4 CO2 + Coproporphyrinogen III in the cytosol. Uroporphyrinogen decarboxylase (uroporphyrinogen III) (EC 4.1.1.37), encoded by hemE.
- L-Glutamyl-tRNA(Glu) + H+ + NADPH -> L-Glutamate 1-semialdehyde + NADP+ + TRNA (Glu) in the cytosol. Glutamyl-tRNA reductase (EC 1.2.1.70), encoded by WH8501_RS20380.
- ATP + L-Glutamate + TRNA (Glu) -> AMP + L-Glutamyl-tRNA(Glu) + Diphosphate in the cytosol. Glutamyl-tRNA synthetase (EC 6.1.1.24), encoded by WP_007303702.1.

Genes: WH8501_RS17655, WH8501_RS07570, WH8501_RS11745, WH8501_RS20440, WP_007307486.1, WP_007308322.1, nadB, bioB, WP_007306920.1, hemW, hemF, hemN, ribBA, WH8501_RS09340, folP, sds, crtE, WH8501_RS12700, WH8501_RS13465, recQ, WH8501_RS11040, mutT, coaE, ilvC, dxr, dxs, hemH, WH8501_RS28440, WH8501_RS22785, WP_007306486.1, ggt, WH8501_RS20380, WP_007303702.1, crtB, gorA, WP_007308668.1, gshB, folE, queF, WH8501_RS17840, WH8501_RS05625, WH8501_RS09025, hemC, thiD, WH8501_RS18415, nifS, WH8501_RS29325, WP_007304367.1, WH8501_RS08605, fni, lipB, lipA, ispF, ispD, panB, ligA, WH8501_RS20785, WH8501_RS19630, WH8501_RS02155, nadC, menB, menD, WH8501_RS19300, WP_007304195.1, pdxH, WH8501_RS16040, pdxA, WH8501_RS23925, WH8501_RS28280, hemB, coaBC, hemJ, prmC, coaD, nadA, ribH, WH8501_RS09405, WH8501_RS05120, menC, thiO, thiS, WP_007307777.1, WP_007305535.1, WP_042711926.1, hemE

Subsystem: Cofactor and Prosthetic Group Biosynthesis